Clusters of the STRING functional association network
Organism: Ixodes scapularis

Mixed, incl. Domain present in VPS9, and Endosomal vesicle fusion: B7P2F7_IXOSC, B7PAE0_IXOSC, B7PKQ2_IXOSC, B7PKQ3_IXOSC, B7PNJ7_IXOSC, B7PTV6_IXOSC, B7PXW6_IXOSC, B7Q5R1_IXOSC, B7QBI6_IXOSC, B7QGJ1_IXOSC, B7QJM3_IXOSC, B7QJM4_IXOSC
Regulation of vesicle size, and Zinc finger, A20-type: B7P2F7_IXOSC, B7PAE0_IXOSC, B7PKQ2_IXOSC, B7PKQ3_IXOSC, B7PTV6_IXOSC
Mixed, incl. Mitotic cleavage furrow ingression, and Pinosome: B7P2I3_IXOSC, B7PUZ7_IXOSC, B7PVU8_IXOSC, B7PX84_IXOSC, B7Q4T9_IXOSC, B7Q4U0_IXOSC, B7QB02_IXOSC
Mixed, incl. Clathrin coat, and Phox homology: B7P0P0_IXOSC, B7P164_IXOSC, B7P1L1_IXOSC, B7P2L0_IXOSC, B7P2N8_IXOSC, B7P2S6_IXOSC, B7P4H4_IXOSC, B7P691_IXOSC, B7P710_IXOSC, B7P751_IXOSC, B7P755_IXOSC, B7P760_IXOSC, B7P761_IXOSC, B7P846_IXOSC, B7P8P8_IXOSC, B7P9Z2_IXOSC, B7PB57_IXOSC, B7PBF8_IXOSC, B7PCY5_IXOSC, B7PE91_IXOSC, B7PES3_IXOSC, B7PEY0_IXOSC, B7PIG8_IXOSC, B7PJY9_IXOSC, B7PM12_IXOSC, B7PMB5_IXOSC, B7PMP6_IXOSC, B7PMX4_IXOSC, B7PN46_IXOSC, B7PNY6_IXOSC, B7PQ07_IXOSC, B7PQM0_IXOSC, B7PS82_IXOSC, B7PTT9_IXOSC, B7PTU0_IXOSC, B7PU95_IXOSC, B7PUD9_IXOSC, B7PUK8_IXOSC, B7PV86_IXOSC, B7PVP6_IXOSC, B7PVP7_IXOSC, B7PYH3_IXOSC, B7Q5C3_IXOSC, B7Q5X2_IXOSC, B7Q6V9_IXOSC, B7Q826_IXOSC, B7Q8P2_IXOSC, B7Q914_IXOSC, B7Q984_IXOSC, B7Q9Y5_IXOSC, B7QA10_IXOSC, B7QDG1_IXOSC, B7QIN6_IXOSC, B7QJK6_IXOSC, B7QKD3_IXOSC, B7QLI1_IXOSC, B7QLS5_IXOSC, B7QME3_IXOSC, B7QMJ4_IXOSC, B7QN48_IXOSC
Mixed, incl. Clathrin coat, and Cargo adaptor activity: B7P0P0_IXOSC, B7P1L1_IXOSC, B7P2S6_IXOSC, B7P4H4_IXOSC, B7P691_IXOSC, B7P751_IXOSC, B7P755_IXOSC, B7P760_IXOSC, B7P761_IXOSC, B7P846_IXOSC, B7P8P8_IXOSC, B7P9Z2_IXOSC, B7PB57_IXOSC, B7PBF8_IXOSC, B7PCY5_IXOSC, B7PES3_IXOSC, B7PEY0_IXOSC, B7PJY9_IXOSC, B7PMB5_IXOSC, B7PMP6_IXOSC, B7PMX4_IXOSC, B7PN46_IXOSC, B7PNY6_IXOSC, B7PQM0_IXOSC, B7PS82_IXOSC, B7PU95_IXOSC, B7PUD9_IXOSC, B7PUK8_IXOSC, B7PV86_IXOSC, B7PVP6_IXOSC, B7PVP7_IXOSC, B7PYH3_IXOSC, B7Q5X2_IXOSC, B7Q6V9_IXOSC, B7Q826_IXOSC, B7Q914_IXOSC, B7QDG1_IXOSC, B7QJK6_IXOSC, B7QKD3_IXOSC, B7QLS5_IXOSC, B7QME3_IXOSC, B7QN48_IXOSC
Clathrin coat, and AP-3 adaptor complex: B7P0P0_IXOSC, B7P1L1_IXOSC, B7P2S6_IXOSC, B7P691_IXOSC, B7P751_IXOSC, B7P755_IXOSC, B7P9Z2_IXOSC, B7PB57_IXOSC, B7PCY5_IXOSC, B7PES3_IXOSC, B7PEY0_IXOSC, B7PMB5_IXOSC, B7PMP6_IXOSC, B7PMX4_IXOSC, B7PN46_IXOSC, B7PQM0_IXOSC, B7PS82_IXOSC, B7PUD9_IXOSC, B7PUK8_IXOSC, B7PV86_IXOSC, B7PVP6_IXOSC, B7PVP7_IXOSC, B7Q5X2_IXOSC, B7Q6V9_IXOSC, B7Q826_IXOSC, B7Q914_IXOSC, B7QDG1_IXOSC, B7QJK6_IXOSC, B7QKD3_IXOSC, B7QLS5_IXOSC, B7QME3_IXOSC
Clathrin-coated pit, and ENTH domain: B7P0P0_IXOSC, B7P751_IXOSC, B7P755_IXOSC, B7P9Z2_IXOSC, B7PEY0_IXOSC, B7PMB5_IXOSC, B7PQM0_IXOSC, B7PUD9_IXOSC, B7PUK8_IXOSC, B7PV86_IXOSC, B7PVP6_IXOSC, B7PVP7_IXOSC, B7Q826_IXOSC, B7Q914_IXOSC, B7QKD3_IXOSC, B7QME3_IXOSC
Clathrin-coated pit, and ENTH domain: B7P0P0_IXOSC, B7P751_IXOSC, B7PMB5_IXOSC, B7PQM0_IXOSC, B7PUD9_IXOSC, B7PUK8_IXOSC, B7PV86_IXOSC, B7PVP6_IXOSC, B7QKD3_IXOSC, B7QME3_IXOSC
ENTH domain, and Clathrin complex: B7P0P0_IXOSC, B7PMB5_IXOSC, B7PUK8_IXOSC, B7PV86_IXOSC, B7QKD3_IXOSC
AP-2 adaptor complex, and Eps15 homology domain: B7P755_IXOSC, B7P9Z2_IXOSC, B7PEY0_IXOSC, B7PVP7_IXOSC, B7Q826_IXOSC, B7Q914_IXOSC
AP-3 adaptor complex, and AP-1 adaptor complex: B7PB57_IXOSC, B7PES3_IXOSC, B7PMP6_IXOSC, B7PMX4_IXOSC, B7PN46_IXOSC, B7Q5X2_IXOSC, B7Q6V9_IXOSC
Mixed, incl. Amidase, and Glutamate and glutamine metabolism: B7P1F8_IXOSC, B7P4E1_IXOSC, B7P6B9_IXOSC, B7P969_IXOSC, B7P9G8_IXOSC, B7PAY7_IXOSC, B7PB86_IXOSC, gatA, B7PH83_IXOSC, B7PIP1_IXOSC, B7PIZ3_IXOSC, B7PNR9_IXOSC, B7PNU5_IXOSC, B7PPZ5_IXOSC, B7PTM4_IXOSC, B7PUQ3_IXOSC, B7PVQ4_IXOSC, B7PXQ3_IXOSC, B7PXS8_IXOSC, ISCW020559, B7PZD6_IXOSC, B7PZU6_IXOSC, B7Q1F5_IXOSC, B7Q1I7_IXOSC, B7QC18_IXOSC, B7QFU2_IXOSC, B7QGF3_IXOSC, B7QH64_IXOSC, B7QIG4_IXOSC, B7QIZ3_IXOSC, B7QK15_IXOSC
Perinucleolar compartment, and GAT domain: B7P760_IXOSC, B7P761_IXOSC, B7P846_IXOSC, B7PNY6_IXOSC, B7QN48_IXOSC
Mixed, incl. Retromer complex, and SNX17/27/31: B7P164_IXOSC, B7P2L0_IXOSC, B7P2N8_IXOSC, B7P710_IXOSC, B7PE91_IXOSC, B7PIG8_IXOSC, B7PM12_IXOSC, B7PQ07_IXOSC, B7PTT9_IXOSC, B7PTU0_IXOSC, B7Q5C3_IXOSC, B7Q8P2_IXOSC, B7Q984_IXOSC, B7Q9Y5_IXOSC, B7QA10_IXOSC, B7QIN6_IXOSC, B7QLI1_IXOSC
Retromer complex, and PhoX homologous domain, present in p47phox and p40phox.: B7P164_IXOSC, B7P2L0_IXOSC, B7P2N8_IXOSC, B7P710_IXOSC, B7PE91_IXOSC, B7PM12_IXOSC, B7PQ07_IXOSC, B7Q5C3_IXOSC, B7Q8P2_IXOSC, B7Q9Y5_IXOSC, B7QIN6_IXOSC, B7QLI1_IXOSC
Retromer complex: B7P164_IXOSC, B7P710_IXOSC, B7PQ07_IXOSC, B7Q8P2_IXOSC, B7QLI1_IXOSC
glutamyl-tRNA(Gln) amidotransferase complex, and Aspartyl/Asparaginyl-tRNA synthetase, class IIb: B7P1F8_IXOSC, B7P9G8_IXOSC, gatA, B7PH83_IXOSC, B7PIP1_IXOSC, B7PUQ3_IXOSC, B7PXS8_IXOSC, ISCW020559, B7QFU2_IXOSC, B7QGF3_IXOSC, B7QH64_IXOSC, B7QIG4_IXOSC, B7QIZ3_IXOSC, B7QK15_IXOSC
Fatty acid amide hydrolase activity, and aspartyl-tRNA aminoacylation: B7P1F8_IXOSC, B7PIP1_IXOSC, B7PUQ3_IXOSC, B7QFU2_IXOSC, B7QK15_IXOSC
Mixed, incl. Spatacsin, and AP-type membrane coat adaptor complex: B7P138_IXOSC, B7PRH1_IXOSC, B7PYX7_IXOSC, B7Q4G8_IXOSC, B7Q8P4_IXOSC, B7Q8P5_IXOSC, B7Q8P6_IXOSC, B7Q9W4_IXOSC, B7QK42_IXOSC, B7QL72_IXOSC, B7QLF5_IXOSC, B7QMV0_IXOSC
AP-type membrane coat adaptor complex: B7P138_IXOSC, B7PRH1_IXOSC, B7PYX7_IXOSC, B7Q9W4_IXOSC, B7QK42_IXOSC, B7QLF5_IXOSC
Mixed, incl. RHOBTB3 ATPase cycle, and Phosphatidic acid biosynthetic process: B7P2N7_IXOSC, B7P4T1_IXOSC, B7P5K5_IXOSC, B7P613_IXOSC, B7P6E6_IXOSC, B7P812_IXOSC, B7PC41_IXOSC, B7PD82_IXOSC, B7PN24_IXOSC, B7PSU1_IXOSC, B7PT40_IXOSC, B7PWP5_IXOSC, B7Q4A6_IXOSC, B7Q693_IXOSC, B7QDZ8_IXOSC
RHOBTB3 ATPase cycle, and Phosphatidic acid biosynthetic process: B7P2N7_IXOSC, B7P4T1_IXOSC, B7P613_IXOSC, B7PSU1_IXOSC, B7PT40_IXOSC, B7QDZ8_IXOSC
Mixed, incl. This family contains Mab-21 and Mab-21 like proteins. In C. elegans these proteins are required for several aspects of embryonic development PUBMED:8582275, and Establishment of cell polarity involved in ameboidal cell migration: B7P812_IXOSC, B7PN24_IXOSC, B7PWP5_IXOSC, B7Q4A6_IXOSC, B7Q693_IXOSC
Mixed, incl. Post-chaperonin tubulin folding pathway, and ADP-ribosylation factor-like protein 2/3: B7P6D5_IXOSC, B7P924_IXOSC, B7PE10_IXOSC, B7PKQ8_IXOSC, B7PM77_IXOSC, B7PM78_IXOSC, B7PQ05_IXOSC, B7PWY7_IXOSC, B7PY70_IXOSC, B7PYJ8_IXOSC, B7PZE7_IXOSC, B7Q0H8_IXOSC, B7Q3F7_IXOSC, B7QAI4_IXOSC, B7QAI5_IXOSC, B7QCZ5_IXOSC, B7QK40_IXOSC, B7QNQ5_IXOSC
Mixed, incl. Post-chaperonin tubulin folding pathway, and ADP-ribosylation factor-like protein 2/3: B7PE10_IXOSC, B7PKQ8_IXOSC, B7PM77_IXOSC, B7PQ05_IXOSC, B7PWY7_IXOSC, B7PYJ8_IXOSC, B7Q3F7_IXOSC, B7QAI4_IXOSC, B7QAI5_IXOSC, B7QCZ5_IXOSC, B7QK40_IXOSC, B7QNQ5_IXOSC
Mixed, incl. GMP-PDE, delta subunit, and ADP-ribosylation factor-like protein 2/3: B7PKQ8_IXOSC, B7PM77_IXOSC, B7PQ05_IXOSC, B7PYJ8_IXOSC, B7QNQ5_IXOSC
Post-chaperonin tubulin folding pathway, and Ubiquitin-like domain: B7PE10_IXOSC, B7Q3F7_IXOSC, B7QAI4_IXOSC, B7QAI5_IXOSC, B7QCZ5_IXOSC, B7QK40_IXOSC
Rab-GAP-TBC domain superfamily, and Negative regulation of synaptic vesicle recycling: B7P0S7_IXOSC, B7P283_IXOSC, B7P583_IXOSC, B7PA64_IXOSC, B7PEM0_IXOSC, B7PHG8_IXOSC, B7PMK5_IXOSC, B7PN30_IXOSC, B7PTA3_IXOSC, B7PTA4_IXOSC, B7PWV4_IXOSC, B7PZ29_IXOSC, B7Q1K1_IXOSC, B7QNS6_IXOSC
Mixed, incl. Proximal/distal axis specification, and Negative regulation of synaptic vesicle recycling: B7P283_IXOSC, B7P583_IXOSC, B7PEM0_IXOSC, B7PN30_IXOSC, B7PZ29_IXOSC, B7QNS6_IXOSC
Rab-GAP-TBC domain superfamily: B7P0S7_IXOSC, B7PA64_IXOSC, B7PTA3_IXOSC, B7PTA4_IXOSC, B7PWV4_IXOSC, B7Q1K1_IXOSC
Mixed, incl. ESCRT complex, and Lipid droplet formation: B7P6L5_IXOSC, B7P7N7_IXOSC, B7P7Q6_IXOSC, B7P7Q7_IXOSC, B7P7T8_IXOSC, B7P8Y5_IXOSC, B7P953_IXOSC, B7P999_IXOSC, B7PAK4_IXOSC, B7PAV0_IXOSC, B7PAV1_IXOSC, B7PAV2_IXOSC, B7PBG5_IXOSC, B7PBH8_IXOSC, B7PBI3_IXOSC, B7PCX5_IXOSC, B7PDY7_IXOSC, B7PE56_IXOSC, B7PE61_IXOSC, B7PEN5_IXOSC, B7PGD2_IXOSC, B7PJ70_IXOSC, B7PJD7_IXOSC, B7PK89_IXOSC, B7PN70_IXOSC, B7PP10_IXOSC, B7PQ48_IXOSC, B7PQY4_IXOSC, B7PRV9_IXOSC, B7PSK1_IXOSC, B7PSW5_IXOSC, B7PSZ7_IXOSC, B7PT80_IXOSC, B7PUB7_IXOSC, B7PVD7_IXOSC, B7PVF8_IXOSC, B7PWJ2_IXOSC, B7PXC9_IXOSC, spas, B7PXL9_IXOSC, B7Q0L8_IXOSC, B7Q1Y1_IXOSC, B7Q2R3_IXOSC, B7Q2V8_IXOSC, B7Q2V9_IXOSC, B7Q443_IXOSC, B7Q451_IXOSC, B7Q4B8_IXOSC, B7Q4Z7_IXOSC, B7Q7T2_IXOSC, B7QCS0_IXOSC, B7QFF0_IXOSC, B7QH19_IXOSC, B7QIP7_IXOSC, B7QKA5_IXOSC, B7QLY9_IXOSC, B7QNQ7_IXOSC
ESCRT complex, and BRO1 domain: B7P7N7_IXOSC, B7P7Q6_IXOSC, B7P8Y5_IXOSC, B7P999_IXOSC, B7PAV0_IXOSC, B7PAV1_IXOSC, B7PAV2_IXOSC, B7PCX5_IXOSC, B7PDY7_IXOSC, B7PE56_IXOSC, B7PE61_IXOSC, B7PGD2_IXOSC, B7PJD7_IXOSC, B7PK89_IXOSC, B7PN70_IXOSC, B7PP10_IXOSC, B7PQ48_IXOSC, B7PRV9_IXOSC, B7PSK1_IXOSC, B7PSW5_IXOSC, B7PT80_IXOSC, B7PUB7_IXOSC, B7PVD7_IXOSC, B7PWJ2_IXOSC, B7PXC9_IXOSC, B7PXL9_IXOSC, B7Q1Y1_IXOSC, B7Q2R3_IXOSC, B7Q443_IXOSC, B7Q451_IXOSC, B7Q4B8_IXOSC, B7QCS0_IXOSC, B7QFF0_IXOSC, B7QH19_IXOSC, B7QIP7_IXOSC, B7QKA5_IXOSC, B7QLY9_IXOSC
ESCRT complex, and Virion assembly: B7P7N7_IXOSC, B7P7Q6_IXOSC, B7P8Y5_IXOSC, B7P999_IXOSC, B7PAV0_IXOSC, B7PAV1_IXOSC, B7PAV2_IXOSC, B7PCX5_IXOSC, B7PDY7_IXOSC, B7PE61_IXOSC, B7PGD2_IXOSC, B7PJD7_IXOSC, B7PK89_IXOSC, B7PN70_IXOSC, B7PQ48_IXOSC, B7PRV9_IXOSC, B7PSK1_IXOSC, B7PSW5_IXOSC, B7PT80_IXOSC, B7PVD7_IXOSC, B7PWJ2_IXOSC, B7PXL9_IXOSC, B7Q1Y1_IXOSC, B7Q2R3_IXOSC, B7Q451_IXOSC, B7Q4B8_IXOSC, B7QCS0_IXOSC, B7QFF0_IXOSC, B7QIP7_IXOSC, B7QKA5_IXOSC, B7QLY9_IXOSC
ESCRT complex: B7P7N7_IXOSC, B7P7Q6_IXOSC, B7P8Y5_IXOSC, B7P999_IXOSC, B7PAV0_IXOSC, B7PAV2_IXOSC, B7PCX5_IXOSC, B7PDY7_IXOSC, B7PE61_IXOSC, B7PJD7_IXOSC, B7PK89_IXOSC, B7PN70_IXOSC, B7PRV9_IXOSC, B7PSK1_IXOSC, B7PSW5_IXOSC, B7PT80_IXOSC, B7PVD7_IXOSC, B7PWJ2_IXOSC, B7Q2R3_IXOSC, B7Q451_IXOSC, B7Q4B8_IXOSC, B7QCS0_IXOSC, B7QFF0_IXOSC, B7QIP7_IXOSC, B7QKA5_IXOSC, B7QLY9_IXOSC
ESCRT complex: B7P7N7_IXOSC, B7P7Q6_IXOSC, B7PDY7_IXOSC, B7PE61_IXOSC, B7PJD7_IXOSC, B7PN70_IXOSC, B7PRV9_IXOSC, B7PSK1_IXOSC, B7Q4B8_IXOSC, B7QCS0_IXOSC, B7QIP7_IXOSC, B7QKA5_IXOSC
Amidase, and tRNA synthetases class II (D, K and N): gatA, B7PXS8_IXOSC, B7QH64_IXOSC, B7QIG4_IXOSC, B7QIZ3_IXOSC
Protein transport to vacuole involved in ubiquitin-dependent protein catabolic process via the multivesicular body sorting pathway, and ESCRT assembly domain: B7P7N7_IXOSC, B7P7Q6_IXOSC, B7PDY7_IXOSC, B7PJD7_IXOSC, B7PSK1_IXOSC, B7QCS0_IXOSC, B7QIP7_IXOSC
Multivesicular body sorting pathway: B7PAV0_IXOSC, B7PK89_IXOSC, B7PSW5_IXOSC, B7PT80_IXOSC, B7Q2R3_IXOSC, B7QLY9_IXOSC
Mixed, incl. Regulation of sprouting of injured axon, and TB2/DP1, HVA22 family: B7P7Q7_IXOSC, B7P7T8_IXOSC, B7P953_IXOSC, B7PAK4_IXOSC, B7PBG5_IXOSC, B7PBI3_IXOSC, B7PEN5_IXOSC, B7PJ70_IXOSC, B7PQY4_IXOSC, B7PSZ7_IXOSC, B7PVF8_IXOSC, spas, B7Q0L8_IXOSC, B7Q2V8_IXOSC, B7Q2V9_IXOSC, B7Q4Z7_IXOSC, B7Q7T2_IXOSC
Mixed, incl. TB2/DP1, HVA22 family, and Interferon gamma signaling: B7P7T8_IXOSC, B7PBG5_IXOSC, B7PBI3_IXOSC, B7PEN5_IXOSC, B7PJ70_IXOSC, B7PVF8_IXOSC, spas, B7Q0L8_IXOSC, B7Q2V8_IXOSC, B7Q4Z7_IXOSC, B7Q7T2_IXOSC
